Organism: Lotus japonicus
Source: PlantRegMap (part 1 of 3)
Method: promoter scan with the factor's binding motif, no further support

Genes with the motif in their promoter (4332):
Lj0g3v0000139, Lj0g3v0001369, Lj0g3v0001409, Lj0g3v0001569, Lj0g3v0001649, Lj0g3v0001689, Lj0g3v0001759, Lj0g3v0001829, Lj0g3v0002209, Lj0g3v0002229, Lj0g3v0002239, Lj0g3v0002959, Lj0g3v0002989, Lj0g3v0003119, Lj0g3v0003129, Lj0g3v0003419, Lj0g3v0003709, Lj0g3v0004419, Lj0g3v0004449, Lj0g3v0004459, Lj0g3v0004519, Lj0g3v0004669, Lj0g3v0004979, Lj0g3v0004989, Lj0g3v0005059,
Lj0g3v0005069, Lj0g3v0005379, Lj0g3v0005919, Lj0g3v0006029, Lj0g3v0006089, Lj0g3v0006149, Lj0g3v0006229, Lj0g3v0006369, Lj0g3v0006649, Lj0g3v0006699, Lj0g3v0006839, Lj0g3v0007319, Lj0g3v0007399, Lj0g3v0007619, Lj0g3v0008319, Lj0g3v0008349, Lj0g3v0008519, Lj0g3v0008749, Lj0g3v0008959, Lj0g3v0009029, Lj0g3v0009389, Lj0g3v0009419, Lj0g3v0009429, Lj0g3v0009749, Lj0g3v0009769,
Lj0g3v0009929, Lj0g3v0009979, Lj0g3v0010019, Lj0g3v0010969, Lj0g3v0010989, Lj0g3v0010999, Lj0g3v0011109, Lj0g3v0011229, Lj0g3v0011249, Lj0g3v0011259, Lj0g3v0011359, Lj0g3v0012579, Lj0g3v0013499, Lj0g3v0013529, Lj0g3v0013619, Lj0g3v0013659, Lj0g3v0013689, Lj0g3v0014099, Lj0g3v0014129, Lj0g3v0014249, Lj0g3v0014269, Lj0g3v0014289, Lj0g3v0014569, Lj0g3v0014689, Lj0g3v0015199,
Lj0g3v0015429, Lj0g3v0015439, Lj0g3v0015949, Lj0g3v0016329, Lj0g3v0016339, Lj0g3v0016369, Lj0g3v0017229, Lj0g3v0017249, Lj0g3v0017469, Lj0g3v0017569, Lj0g3v0017629, Lj0g3v0017789, Lj0g3v0018079, Lj0g3v0018929, Lj0g3v0019209, Lj0g3v0019559, Lj0g3v0019569, Lj0g3v0019839, Lj0g3v0019999, Lj0g3v0020409, Lj0g3v0020429, Lj0g3v0020439, Lj0g3v0020839, Lj0g3v0020969, Lj0g3v0021209,
Lj0g3v0021359, Lj0g3v0021539, Lj0g3v0021629, Lj0g3v0021909, Lj0g3v0022069, Lj0g3v0022669, Lj0g3v0023099, Lj0g3v0023109, Lj0g3v0023259, Lj0g3v0023959, Lj0g3v0024089, Lj0g3v0024099, Lj0g3v0024109, Lj0g3v0024119, Lj0g3v0024459, Lj0g3v0026939, Lj0g3v0027039, Lj0g3v0027049, Lj0g3v0032259, Lj0g3v0032559, Lj0g3v0032899, Lj0g3v0032989, Lj0g3v0034989, Lj0g3v0035239, Lj0g3v0035319,
Lj0g3v0035489, Lj0g3v0035499, Lj0g3v0036499, Lj0g3v0036519, Lj0g3v0036749, Lj0g3v0036839, Lj0g3v0036849, Lj0g3v0036869, Lj0g3v0036919, Lj0g3v0037179, Lj0g3v0037219, Lj0g3v0037289, Lj0g3v0037709, Lj0g3v0037779, Lj0g3v0038509, Lj0g3v0038829, Lj0g3v0039219, Lj0g3v0040519, Lj0g3v0040679, Lj0g3v0041179, Lj0g3v0041289, Lj0g3v0041699, Lj0g3v0041709, Lj0g3v0042039, Lj0g3v0042069,
Lj0g3v0042149, Lj0g3v0042369, Lj0g3v0042469, Lj0g3v0042809, Lj0g3v0042819, Lj0g3v0042969, Lj0g3v0043029, Lj0g3v0043189, Lj0g3v0043199, Lj0g3v0043499, Lj0g3v0043669, Lj0g3v0044539, Lj0g3v0044559, Lj0g3v0045419, Lj0g3v0045889, Lj0g3v0046489, Lj0g3v0046559, Lj0g3v0046729, Lj0g3v0046799, Lj0g3v0046809, Lj0g3v0047159, Lj0g3v0047179, Lj0g3v0047419, Lj0g3v0047999, Lj0g3v0048009,
Lj0g3v0048039, Lj0g3v0048049, Lj0g3v0048069, Lj0g3v0048389, Lj0g3v0048399, Lj0g3v0048549, Lj0g3v0048569, Lj0g3v0048919, Lj0g3v0049059, Lj0g3v0049349, Lj0g3v0050019, Lj0g3v0050619, Lj0g3v0050639, Lj0g3v0054299, Lj0g3v0054309, Lj0g3v0054319, Lj0g3v0054639, Lj0g3v0055209, Lj0g3v0055459, Lj0g3v0055489, Lj0g3v0055499, Lj0g3v0055769, Lj0g3v0055959, Lj0g3v0056109, Lj0g3v0056189,
Lj0g3v0056439, Lj0g3v0056449, Lj0g3v0056599, Lj0g3v0056789, Lj0g3v0056799, Lj0g3v0056919, Lj0g3v0056949, Lj0g3v0056969, Lj0g3v0057269, Lj0g3v0057289, Lj0g3v0057409, Lj0g3v0057439, Lj0g3v0057709, Lj0g3v0057719, Lj0g3v0057739, Lj0g3v0057809, Lj0g3v0057939, Lj0g3v0057979, Lj0g3v0058519, Lj0g3v0058549, Lj0g3v0058939, Lj0g3v0058959, Lj0g3v0059269, Lj0g3v0059689, Lj0g3v0059749,
Lj0g3v0060079, Lj0g3v0060459, Lj0g3v0060469, Lj0g3v0060599, Lj0g3v0060669, Lj0g3v0060679, Lj0g3v0060709, Lj0g3v0060729, Lj0g3v0060809, Lj0g3v0060859, Lj0g3v0060919, Lj0g3v0060949, Lj0g3v0060959, Lj0g3v0061189, Lj0g3v0061249, Lj0g3v0061479, Lj0g3v0062039, Lj0g3v0062139, Lj0g3v0062149, Lj0g3v0062449, Lj0g3v0062509, Lj0g3v0062889, Lj0g3v0063569, Lj0g3v0063579, Lj0g3v0063589,
Lj0g3v0063799, Lj0g3v0063819, Lj0g3v0063829, Lj0g3v0063839, Lj0g3v0063989, Lj0g3v0064129, Lj0g3v0064339, Lj0g3v0064579, Lj0g3v0064669, Lj0g3v0064879, Lj0g3v0065099, Lj0g3v0065279, Lj0g3v0065579, Lj0g3v0066109, Lj0g3v0066159, Lj0g3v0066489, Lj0g3v0066589, Lj0g3v0066639, Lj0g3v0066659, Lj0g3v0066669, Lj0g3v0066699, Lj0g3v0067089, Lj0g3v0067179, Lj0g3v0067469, Lj0g3v0067479,
Lj0g3v0067619, Lj0g3v0067639, Lj0g3v0067779, Lj0g3v0067879, Lj0g3v0068099, Lj0g3v0068149, Lj0g3v0068349, Lj0g3v0068459, Lj0g3v0068579, Lj0g3v0068819, Lj0g3v0068859, Lj0g3v0069359, Lj0g3v0069409, Lj0g3v0069419, Lj0g3v0069759, Lj0g3v0069999, Lj0g3v0070099, Lj0g3v0070109, Lj0g3v0070339, Lj0g3v0070349, Lj0g3v0070729, Lj0g3v0070899, Lj0g3v0071079, Lj0g3v0071519, Lj0g3v0071529,
Lj0g3v0071809, Lj0g3v0071949, Lj0g3v0072009, Lj0g3v0072139, Lj0g3v0072189, Lj0g3v0072449, Lj0g3v0072679, Lj0g3v0072689, Lj0g3v0072789, Lj0g3v0072899, Lj0g3v0073009, Lj0g3v0073079, Lj0g3v0073229, Lj0g3v0073309, Lj0g3v0074219, Lj0g3v0074639, Lj0g3v0074649, Lj0g3v0074659, Lj0g3v0075029, Lj0g3v0075309, Lj0g3v0075369, Lj0g3v0075429, Lj0g3v0075439, Lj0g3v0075449, Lj0g3v0075679,
Lj0g3v0075919, Lj0g3v0075979, Lj0g3v0076079, Lj0g3v0076959, Lj0g3v0077109, Lj0g3v0077169, Lj0g3v0077269, Lj0g3v0077429, Lj0g3v0077739, Lj0g3v0077799, Lj0g3v0078409, Lj0g3v0078539, Lj0g3v0078879, Lj0g3v0078899, Lj0g3v0078969, Lj0g3v0079459, Lj0g3v0079479, Lj0g3v0079489, Lj0g3v0079559, Lj0g3v0079569, Lj0g3v0079939, Lj0g3v0080429, Lj0g3v0080449, Lj0g3v0081149, Lj0g3v0081639,
Lj0g3v0081659, Lj0g3v0081679, Lj0g3v0081719, Lj0g3v0081929, Lj0g3v0081959, Lj0g3v0082559, Lj0g3v0082919, Lj0g3v0082949, Lj0g3v0082959, Lj0g3v0083029, Lj0g3v0083059, Lj0g3v0083439, Lj0g3v0083449, Lj0g3v0083729, Lj0g3v0083789, Lj0g3v0083799, Lj0g3v0083849, Lj0g3v0083859, Lj0g3v0083919, Lj0g3v0083939, Lj0g3v0084239, Lj0g3v0084749, Lj0g3v0084789, Lj0g3v0084929, Lj0g3v0085069,
Lj0g3v0085089, Lj0g3v0085249, Lj0g3v0085349, Lj0g3v0085599, Lj0g3v0086059, Lj0g3v0086109, Lj0g3v0086229, Lj0g3v0086599, Lj0g3v0086929, Lj0g3v0086939, Lj0g3v0086999, Lj0g3v0087059, Lj0g3v0087429, Lj0g3v0087609, Lj0g3v0087669, Lj0g3v0087689, Lj0g3v0087699, Lj0g3v0087849, Lj0g3v0088099, Lj0g3v0088109, Lj0g3v0088129, Lj0g3v0088159, Lj0g3v0088349, Lj0g3v0088929, Lj0g3v0089049,
Lj0g3v0089109, Lj0g3v0089619, Lj0g3v0089749, Lj0g3v0089969, Lj0g3v0089999, Lj0g3v0090219, Lj0g3v0090359, Lj0g3v0090619, Lj0g3v0090649, Lj0g3v0090829, Lj0g3v0090879, Lj0g3v0090919, Lj0g3v0090999, Lj0g3v0091169, Lj0g3v0091599, Lj0g3v0091689, Lj0g3v0092059, Lj0g3v0092069, Lj0g3v0092139, Lj0g3v0092259, Lj0g3v0092919, Lj0g3v0092949, Lj0g3v0093239, Lj0g3v0093249, Lj0g3v0093269,
Lj0g3v0093439, Lj0g3v0093519, Lj0g3v0093739, Lj0g3v0093779, Lj0g3v0094799, Lj0g3v0094829, Lj0g3v0095449, Lj0g3v0095579, Lj0g3v0096639, Lj0g3v0097019, Lj0g3v0097299, Lj0g3v0097469, Lj0g3v0097639, Lj0g3v0097749, Lj0g3v0097839, Lj0g3v0098139, Lj0g3v0098149, Lj0g3v0098159, Lj0g3v0098419, Lj0g3v0098429, Lj0g3v0098439, Lj0g3v0098489, Lj0g3v0098499, Lj0g3v0098549, Lj0g3v0098949,
Lj0g3v0098959, Lj0g3v0099399, Lj0g3v0099409, Lj0g3v0099879, Lj0g3v0100499, Lj0g3v0100559, Lj0g3v0100569, Lj0g3v0101019, Lj0g3v0101409, Lj0g3v0101559, Lj0g3v0101859, Lj0g3v0102239, Lj0g3v0102439, Lj0g3v0102569, Lj0g3v0102579, Lj0g3v0102679, Lj0g3v0102689, Lj0g3v0102739, Lj0g3v0102819, Lj0g3v0102879, Lj0g3v0102889, Lj0g3v0103129, Lj0g3v0103749, Lj0g3v0103769, Lj0g3v0103919,
Lj0g3v0104019, Lj0g3v0104969, Lj0g3v0105619, Lj0g3v0105699, Lj0g3v0105719, Lj0g3v0106379, Lj0g3v0106389, Lj0g3v0106399, Lj0g3v0107059, Lj0g3v0107349, Lj0g3v0107519, Lj0g3v0107559, Lj0g3v0107969, Lj0g3v0108219, Lj0g3v0108289, Lj0g3v0108299, Lj0g3v0108489, Lj0g3v0108499, Lj0g3v0109009, Lj0g3v0109249, Lj0g3v0109749, Lj0g3v0109829, Lj0g3v0110079, Lj0g3v0110539, Lj0g3v0110819,
Lj0g3v0110969, Lj0g3v0111069, Lj0g3v0111169, Lj0g3v0111569, Lj0g3v0111709, Lj0g3v0111879, Lj0g3v0112099, Lj0g3v0112339, Lj0g3v0112599, Lj0g3v0112659, Lj0g3v0112739, Lj0g3v0112749, Lj0g3v0112899, Lj0g3v0113039, Lj0g3v0113279, Lj0g3v0114059, Lj0g3v0114079, Lj0g3v0114159, Lj0g3v0114249, Lj0g3v0114699, Lj0g3v0114799, Lj0g3v0114799.5, Lj0g3v0114929, Lj0g3v0115109, Lj0g3v0115299,
Lj0g3v0115429, Lj0g3v0115469, Lj0g3v0115549, Lj0g3v0115789, Lj0g3v0115929, Lj0g3v0116119, Lj0g3v0116499, Lj0g3v0117179, Lj0g3v0117559, Lj0g3v0117659, Lj0g3v0117889, Lj0g3v0118019, Lj0g3v0118479, Lj0g3v0118579, Lj0g3v0118659, Lj0g3v0118729, Lj0g3v0118749, Lj0g3v0119059, Lj0g3v0119309, Lj0g3v0119369, Lj0g3v0119889, Lj0g3v0120319, Lj0g3v0120349, Lj0g3v0120359, Lj0g3v0120419,
Lj0g3v0120649, Lj0g3v0120819, Lj0g3v0120839, Lj0g3v0121129, Lj0g3v0121439, Lj0g3v0121519, Lj0g3v0121679, Lj0g3v0122679, Lj0g3v0122969, Lj0g3v0123559, Lj0g3v0123979, Lj0g3v0124689, Lj0g3v0124719, Lj0g3v0124899, Lj0g3v0124909, Lj0g3v0125259, Lj0g3v0125319, Lj0g3v0125679, Lj0g3v0126569, Lj0g3v0126899, Lj0g3v0127029, Lj0g3v0127039, Lj0g3v0127139, Lj0g3v0127359, Lj0g3v0127449,
Lj0g3v0127509, Lj0g3v0127659, Lj0g3v0127799, Lj0g3v0128009, Lj0g3v0128359, Lj0g3v0128999, Lj0g3v0129009, Lj0g3v0129349, Lj0g3v0129899, Lj0g3v0130459, Lj0g3v0130479, Lj0g3v0130769, Lj0g3v0131089, Lj0g3v0131199, Lj0g3v0131299, Lj0g3v0131479, Lj0g3v0131579, Lj0g3v0131599, Lj0g3v0131659, Lj0g3v0132419, Lj0g3v0132849, Lj0g3v0132989, Lj0g3v0134249, Lj0g3v0134399, Lj0g3v0134439,
Lj0g3v0134869, Lj0g3v0134959, Lj0g3v0135219, Lj0g3v0135389, Lj0g3v0135439, Lj0g3v0135949, Lj0g3v0136099, Lj0g3v0136119, Lj0g3v0136129, Lj0g3v0136239, Lj0g3v0136249, Lj0g3v0136649, Lj0g3v0136679, Lj0g3v0136739, Lj0g3v0136949, Lj0g3v0137009, Lj0g3v0137249, Lj0g3v0137259, Lj0g3v0137319, Lj0g3v0137369, Lj0g3v0137409, Lj0g3v0137439, Lj0g3v0137569, Lj0g3v0137719, Lj0g3v0137999,
Lj0g3v0138019, Lj0g3v0138039, Lj0g3v0138079, Lj0g3v0138119, Lj0g3v0138179, Lj0g3v0138209, Lj0g3v0138219, Lj0g3v0138569, Lj0g3v0138579, Lj0g3v0138619, Lj0g3v0138639, Lj0g3v0138689, Lj0g3v0138779, Lj0g3v0138949, Lj0g3v0139179, Lj0g3v0139539, Lj0g3v0139929, Lj0g3v0139939, Lj0g3v0140399, Lj0g3v0141209, Lj0g3v0141369, Lj0g3v0141419, Lj0g3v0141759, Lj0g3v0141779, Lj0g3v0141789,
Lj0g3v0142129, Lj0g3v0142479, Lj0g3v0142509, Lj0g3v0142539, Lj0g3v0142779, Lj0g3v0142829, Lj0g3v0142839, Lj0g3v0142859, Lj0g3v0142989, Lj0g3v0142999, Lj0g3v0143329, Lj0g3v0143379, Lj0g3v0143549, Lj0g3v0143559, Lj0g3v0143719, Lj0g3v0144529, Lj0g3v0144749, Lj0g3v0144879, Lj0g3v0145099, Lj0g3v0145289, Lj0g3v0145299, Lj0g3v0145739, Lj0g3v0145859, Lj0g3v0146359, Lj0g3v0146599,
Lj0g3v0147039, Lj0g3v0147669, Lj0g3v0148929, Lj0g3v0149549, Lj0g3v0149559, Lj0g3v0149609, Lj0g3v0149719, Lj0g3v0149769, Lj0g3v0149869, Lj0g3v0149889, Lj0g3v0149959, Lj0g3v0150009, Lj0g3v0150019, Lj0g3v0150089, Lj0g3v0150299, Lj0g3v0150629, Lj0g3v0150809, Lj0g3v0150949, Lj0g3v0151089, Lj0g3v0151099, Lj0g3v0151169, Lj0g3v0151179, Lj0g3v0151419, Lj0g3v0151469, Lj0g3v0151509,
Lj0g3v0151529, Lj0g3v0151639, Lj0g3v0151749, Lj0g3v0151759, Lj0g3v0151799, Lj0g3v0151819, Lj0g3v0151939, Lj0g3v0152209, Lj0g3v0152789, Lj0g3v0153049, Lj0g3v0153059, Lj0g3v0153389, Lj0g3v0153479, Lj0g3v0154349, Lj0g3v0154659, Lj0g3v0155039, Lj0g3v0155049, Lj0g3v0155419, Lj0g3v0155549, Lj0g3v0155609, Lj0g3v0155759, Lj0g3v0156599, Lj0g3v0156739, Lj0g3v0157059, Lj0g3v0157389,
Lj0g3v0157399, Lj0g3v0158059, Lj0g3v0158279, Lj0g3v0158289, Lj0g3v0158299, Lj0g3v0158309, Lj0g3v0158409, Lj0g3v0158749, Lj0g3v0158759, Lj0g3v0158859, Lj0g3v0159119, Lj0g3v0159259, Lj0g3v0159419, Lj0g3v0159569, Lj0g3v0159699, Lj0g3v0159929, Lj0g3v0160119, Lj0g3v0160149, Lj0g3v0160409, Lj0g3v0160719, Lj0g3v0161139, Lj0g3v0161159, Lj0g3v0161369, Lj0g3v0162109, Lj0g3v0162409,
Lj0g3v0162509, Lj0g3v0162909, Lj0g3v0163029, Lj0g3v0163089, Lj0g3v0163319, Lj0g3v0163409, Lj0g3v0163619, Lj0g3v0163669, Lj0g3v0163719, Lj0g3v0163929, Lj0g3v0163979, Lj0g3v0164099, Lj0g3v0164109, Lj0g3v0164139, Lj0g3v0164159, Lj0g3v0164279, Lj0g3v0164419, Lj0g3v0164579, Lj0g3v0164719, Lj0g3v0164779, Lj0g3v0164829, Lj0g3v0165509, Lj0g3v0165769, Lj0g3v0166489, Lj0g3v0166909,
Lj0g3v0167209, Lj0g3v0167249, Lj0g3v0167509, Lj0g3v0167519, Lj0g3v0167749, Lj0g3v0167869, Lj0g3v0168169, Lj0g3v0168519, Lj0g3v0168559, Lj0g3v0168569, Lj0g3v0168619, Lj0g3v0168629, Lj0g3v0168939, Lj0g3v0169609, Lj0g3v0169639, Lj0g3v0170019, Lj0g3v0170409, Lj0g3v0170689, Lj0g3v0170879, Lj0g3v0170969, Lj0g3v0171349, Lj0g3v0171369, Lj0g3v0171799, Lj0g3v0171889, Lj0g3v0171919,
Lj0g3v0171969, Lj0g3v0172129, Lj0g3v0172159, Lj0g3v0172169, Lj0g3v0172219, Lj0g3v0172229, Lj0g3v0172239, Lj0g3v0172509, Lj0g3v0172879, Lj0g3v0172889, Lj0g3v0173009, Lj0g3v0173019, Lj0g3v0173109, Lj0g3v0173999, Lj0g3v0174579, Lj0g3v0174589, Lj0g3v0174609, Lj0g3v0174829, Lj0g3v0174889, Lj0g3v0174969, Lj0g3v0176129, Lj0g3v0176759, Lj0g3v0176859, Lj0g3v0176949, Lj0g3v0177139,
Lj0g3v0177449, Lj0g3v0178359, Lj0g3v0178409, Lj0g3v0178649, Lj0g3v0179039, Lj0g3v0179259, Lj0g3v0179269, Lj0g3v0179379, Lj0g3v0179469, Lj0g3v0179649, Lj0g3v0179669, Lj0g3v0179769, Lj0g3v0180119, Lj0g3v0180429, Lj0g3v0180519, Lj0g3v0180689, Lj0g3v0180799, Lj0g3v0180879, Lj0g3v0180909, Lj0g3v0181289, Lj0g3v0181499, Lj0g3v0181509, Lj0g3v0182019, Lj0g3v0182119, Lj0g3v0182299,
Lj0g3v0182379, Lj0g3v0183559, Lj0g3v0183719, Lj0g3v0184049, Lj0g3v0184239, Lj0g3v0184289, Lj0g3v0184639, Lj0g3v0184739, Lj0g3v0185029, Lj0g3v0185489, Lj0g3v0185769, Lj0g3v0185859, Lj0g3v0186159, Lj0g3v0186249, Lj0g3v0186389, Lj0g3v0186689, Lj0g3v0186929, Lj0g3v0187709, Lj0g3v0187729, Lj0g3v0187929, Lj0g3v0188179, Lj0g3v0188469, Lj0g3v0188519, Lj0g3v0188559, Lj0g3v0188919,
Lj0g3v0189029, Lj0g3v0189039, Lj0g3v0189289, Lj0g3v0189389, Lj0g3v0189399, Lj0g3v0189429, Lj0g3v0189469, Lj0g3v0189489, Lj0g3v0189509, Lj0g3v0189529, Lj0g3v0189539, Lj0g3v0189639, Lj0g3v0189659, Lj0g3v0189839, Lj0g3v0190039, Lj0g3v0190059, Lj0g3v0190379, Lj0g3v0190609, Lj0g3v0190989, Lj0g3v0191459, Lj0g3v0191589, Lj0g3v0191749, Lj0g3v0191829, Lj0g3v0191999, Lj0g3v0192869,
Lj0g3v0192889, Lj0g3v0193869, Lj0g3v0193979, Lj0g3v0194349, Lj0g3v0194369, Lj0g3v0194509, Lj0g3v0194799, Lj0g3v0194949, Lj0g3v0195279, Lj0g3v0195289, Lj0g3v0195309, Lj0g3v0195419, Lj0g3v0195569, Lj0g3v0195669, Lj0g3v0196089, Lj0g3v0196179, Lj0g3v0196189, Lj0g3v0196379, Lj0g3v0196389, Lj0g3v0196569, Lj0g3v0196599, Lj0g3v0196649, Lj0g3v0196659, Lj0g3v0196689, Lj0g3v0197189,
Lj0g3v0197299, Lj0g3v0197449, Lj0g3v0197729, Lj0g3v0198309, Lj0g3v0198429, Lj0g3v0198439, Lj0g3v0198759, Lj0g3v0198779, Lj0g3v0198899, Lj0g3v0198989, Lj0g3v0199299, Lj0g3v0199789, Lj0g3v0199839, Lj0g3v0200019, Lj0g3v0200409, Lj0g3v0200919, Lj0g3v0201129, Lj0g3v0201389, Lj0g3v0201419, Lj0g3v0201979, Lj0g3v0202169, Lj0g3v0202249, Lj0g3v0202329, Lj0g3v0202369, Lj0g3v0202469,
Lj0g3v0202869, Lj0g3v0203899, Lj0g3v0204049, Lj0g3v0204449, Lj0g3v0204549, Lj0g3v0204579, Lj0g3v0204589, Lj0g3v0204939, Lj0g3v0205119, Lj0g3v0205139, Lj0g3v0205149, Lj0g3v0205689, Lj0g3v0205759, Lj0g3v0206079, Lj0g3v0206589, Lj0g3v0206599, Lj0g3v0207019, Lj0g3v0207399, Lj0g3v0207559, Lj0g3v0207689, Lj0g3v0207699, Lj0g3v0207719, Lj0g3v0208099, Lj0g3v0208109, Lj0g3v0208179,
Lj0g3v0208189, Lj0g3v0208389, Lj0g3v0208639, Lj0g3v0208649, Lj0g3v0208659, Lj0g3v0209219, Lj0g3v0209259, Lj0g3v0209369, Lj0g3v0209379, Lj0g3v0209519, Lj0g3v0209529, Lj0g3v0209709, Lj0g3v0209789, Lj0g3v0209919, Lj0g3v0210059, Lj0g3v0210229, Lj0g3v0210239, Lj0g3v0210249, Lj0g3v0210259, Lj0g3v0210419, Lj0g3v0211089, Lj0g3v0211129, Lj0g3v0211149, Lj0g3v0211369, Lj0g3v0211449,
Lj0g3v0211839, Lj0g3v0211909, Lj0g3v0211999, Lj0g3v0212019, Lj0g3v0212059, Lj0g3v0212079, Lj0g3v0212369, Lj0g3v0212849, Lj0g3v0213159, Lj0g3v0213189, Lj0g3v0213429, Lj0g3v0213589, Lj0g3v0213949, Lj0g3v0214229, Lj0g3v0214409, Lj0g3v0215019, Lj0g3v0215049, Lj0g3v0215209, Lj0g3v0215369, Lj0g3v0215519, Lj0g3v0215569, Lj0g3v0215679, Lj0g3v0215889, Lj0g3v0216279, Lj0g3v0216319,
Lj0g3v0216369, Lj0g3v0216999, Lj0g3v0217249, Lj0g3v0217309, Lj0g3v0217459, Lj0g3v0217479, Lj0g3v0217739, Lj0g3v0217819, Lj0g3v0218489, Lj0g3v0218679, Lj0g3v0219489, Lj0g3v0220059, Lj0g3v0220419, Lj0g3v0220429, Lj0g3v0221329, Lj0g3v0221429, Lj0g3v0221549, Lj0g3v0221659, Lj0g3v0221929, Lj0g3v0222149, Lj0g3v0222439, Lj0g3v0222539, Lj0g3v0222669, Lj0g3v0222679, Lj0g3v0223139,
Lj0g3v0223439, Lj0g3v0223739, Lj0g3v0223869, Lj0g3v0223989, Lj0g3v0224029, Lj0g3v0224039, Lj0g3v0224149, Lj0g3v0224339, Lj0g3v0225629, Lj0g3v0225769, Lj0g3v0226029, Lj0g3v0226279, Lj0g3v0226339, Lj0g3v0226569, Lj0g3v0226689, Lj0g3v0226869, Lj0g3v0226929, Lj0g3v0227049, Lj0g3v0227059, Lj0g3v0227079, Lj0g3v0227319, Lj0g3v0227339, Lj0g3v0228069, Lj0g3v0228339, Lj0g3v0228389,
Lj0g3v0228659, Lj0g3v0228699, Lj0g3v0228809, Lj0g3v0229159, Lj0g3v0229169, Lj0g3v0229559, Lj0g3v0229569, Lj0g3v0229729, Lj0g3v0229909, Lj0g3v0229919, Lj0g3v0230109, Lj0g3v0230239, Lj0g3v0230249, Lj0g3v0230809, Lj0g3v0231749, Lj0g3v0231919, Lj0g3v0233709, Lj0g3v0233919, Lj0g3v0234529, Lj0g3v0234589, Lj0g3v0235029, Lj0g3v0235059, Lj0g3v0235649, Lj0g3v0235759, Lj0g3v0235859,
Lj0g3v0235939, Lj0g3v0236029, Lj0g3v0236159, Lj0g3v0236179, Lj0g3v0236199, Lj0g3v0236229, Lj0g3v0236609, Lj0g3v0237109, Lj0g3v0237599, Lj0g3v0237619, Lj0g3v0237779, Lj0g3v0237839, Lj0g3v0238019, Lj0g3v0238029, Lj0g3v0238079, Lj0g3v0238089, Lj0g3v0238359, Lj0g3v0238509, Lj0g3v0238519, Lj0g3v0238719, Lj0g3v0238859, Lj0g3v0239459, Lj0g3v0239559, Lj0g3v0239669, Lj0g3v0240209,
Lj0g3v0240269, Lj0g3v0240299, Lj0g3v0240509, Lj0g3v0240599, Lj0g3v0240889, Lj0g3v0241069, Lj0g3v0241139, Lj0g3v0241169, Lj0g3v0241189, Lj0g3v0241219, Lj0g3v0241229, Lj0g3v0241249, Lj0g3v0241269, Lj0g3v0241389, Lj0g3v0241989, Lj0g3v0242069, Lj0g3v0242089, Lj0g3v0242169, Lj0g3v0242469, Lj0g3v0242779, Lj0g3v0242799, Lj0g3v0242909, Lj0g3v0243009, Lj0g3v0243119, Lj0g3v0243129,
Lj0g3v0243259, Lj0g3v0243629, Lj0g3v0243719, Lj0g3v0244419, Lj0g3v0244459, Lj0g3v0244559, Lj0g3v0244989, Lj0g3v0244999, Lj0g3v0245149, Lj0g3v0245159, Lj0g3v0245299, Lj0g3v0245329, Lj0g3v0245389, Lj0g3v0245729, Lj0g3v0245929, Lj0g3v0246239, Lj0g3v0246279, Lj0g3v0246379, Lj0g3v0246469, Lj0g3v0246929, Lj0g3v0247019, Lj0g3v0247179, Lj0g3v0247239, Lj0g3v0247629, Lj0g3v0247939,
Lj0g3v0248049, Lj0g3v0248179, Lj0g3v0248249, Lj0g3v0248309, Lj0g3v0248319, Lj0g3v0248549, Lj0g3v0248709, Lj0g3v0248919, Lj0g3v0248939, Lj0g3v0248969, Lj0g3v0249019, Lj0g3v0249229, Lj0g3v0249429, Lj0g3v0249439, Lj0g3v0249749, Lj0g3v0249759, Lj0g3v0249889, Lj0g3v0250069, Lj0g3v0250139, Lj0g3v0250329, Lj0g3v0250349, Lj0g3v0250389, Lj0g3v0250909, Lj0g3v0251019, Lj0g3v0251039,
Lj0g3v0251269, Lj0g3v0251289, Lj0g3v0251489, Lj0g3v0251519, Lj0g3v0251529, Lj0g3v0251859, Lj0g3v0251999, Lj0g3v0252129, Lj0g3v0252679, Lj0g3v0252889, Lj0g3v0252999, Lj0g3v0253139, Lj0g3v0253509, Lj0g3v0253929, Lj0g3v0254109, Lj0g3v0254239, Lj0g3v0254329, Lj0g3v0254399, Lj0g3v0254549, Lj0g3v0254699, Lj0g3v0254779, Lj0g3v0254999, Lj0g3v0255159, Lj0g3v0255399, Lj0g3v0255429,
Lj0g3v0255439, Lj0g3v0255499, Lj0g3v0255799, Lj0g3v0255809, Lj0g3v0255999, Lj0g3v0256049, Lj0g3v0256059, Lj0g3v0257399, Lj0g3v0257529, Lj0g3v0258019, Lj0g3v0258069, Lj0g3v0258099, Lj0g3v0258489, Lj0g3v0258789, Lj0g3v0259079, Lj0g3v0259149, Lj0g3v0259609, Lj0g3v0259659, Lj0g3v0260029, Lj0g3v0260139, Lj0g3v0260269, Lj0g3v0261099, Lj0g3v0261119, Lj0g3v0261149, Lj0g3v0261189,
Lj0g3v0261439, Lj0g3v0261559, Lj0g3v0261649, Lj0g3v0261829, Lj0g3v0262919, Lj0g3v0262939, Lj0g3v0263469, Lj0g3v0263649, Lj0g3v0263809, Lj0g3v0263859, Lj0g3v0264279, Lj0g3v0264389, Lj0g3v0264399, Lj0g3v0264669, Lj0g3v0264999, Lj0g3v0265019, Lj0g3v0265029, Lj0g3v0265229, Lj0g3v0265239, Lj0g3v0265409, Lj0g3v0265419, Lj0g3v0265609, Lj0g3v0266019, Lj0g3v0266029, Lj0g3v0266269,
Lj0g3v0266649, Lj0g3v0267009, Lj0g3v0267029, Lj0g3v0267039, Lj0g3v0267129, Lj0g3v0267699, Lj0g3v0267719, Lj0g3v0267829, Lj0g3v0268079, Lj0g3v0268169, Lj0g3v0268549, Lj0g3v0269029, Lj0g3v0269119, Lj0g3v0269169, Lj0g3v0269249, Lj0g3v0269389, Lj0g3v0269689, Lj0g3v0269729, Lj0g3v0269799, Lj0g3v0269869, Lj0g3v0270699, Lj0g3v0270839, Lj0g3v0270889, Lj0g3v0271019, Lj0g3v0271359,
Lj0g3v0271699, Lj0g3v0271769, Lj0g3v0271779, Lj0g3v0271809, Lj0g3v0272539, Lj0g3v0272549, Lj0g3v0272639, Lj0g3v0272759, Lj0g3v0272789.2, Lj0g3v0272869, Lj0g3v0272949, Lj0g3v0273109, Lj0g3v0273169, Lj0g3v0273539, Lj0g3v0273619, Lj0g3v0273759, Lj0g3v0273769, Lj0g3v0273839, Lj0g3v0273939, Lj0g3v0274149, Lj0g3v0274479, Lj0g3v0274709, Lj0g3v0274989, Lj0g3v0275079, Lj0g3v0275089,
Lj0g3v0275129, Lj0g3v0275159, Lj0g3v0275339, Lj0g3v0275349, Lj0g3v0275699, Lj0g3v0275709, Lj0g3v0275759, Lj0g3v0275869, Lj0g3v0275979, Lj0g3v0276289, Lj0g3v0276499, Lj0g3v0276519, Lj0g3v0277159, Lj0g3v0277599, Lj0g3v0277769, Lj0g3v0278419, Lj0g3v0278589, Lj0g3v0278869, Lj0g3v0278889, Lj0g3v0278899, Lj0g3v0279309, Lj0g3v0279529, Lj0g3v0279809, Lj0g3v0279869, Lj0g3v0279979,
Lj0g3v0279989, Lj0g3v0280009, Lj0g3v0280509, Lj0g3v0280519, Lj0g3v0280529, Lj0g3v0281059, Lj0g3v0281489, Lj0g3v0281559, Lj0g3v0281569, Lj0g3v0281959, Lj0g3v0282019, Lj0g3v0282189, Lj0g3v0282249, Lj0g3v0282399, Lj0g3v0282559, Lj0g3v0282669, Lj0g3v0282709, Lj0g3v0282749, Lj0g3v0282829, Lj0g3v0282879, Lj0g3v0282949, Lj0g3v0282969, Lj0g3v0283149, Lj0g3v0283779, Lj0g3v0283789,
Lj0g3v0284089, Lj0g3v0284619, Lj0g3v0284679, Lj0g3v0285019, Lj0g3v0285129, Lj0g3v0285219, Lj0g3v0285289, Lj0g3v0285519, Lj0g3v0286589, Lj0g3v0286689, Lj0g3v0286779, Lj0g3v0286889, Lj0g3v0287029, Lj0g3v0287069, Lj0g3v0287089, Lj0g3v0288209, Lj0g3v0288479, Lj0g3v0288489, Lj0g3v0288649, Lj1g3v0013260, Lj1g3v0037790, Lj1g3v0037800, Lj1g3v0049860, Lj1g3v0050940, Lj1g3v0050950,
Lj1g3v0050960, Lj1g3v0052280, Lj1g3v0052290, Lj1g3v0052320, Lj1g3v0052470, Lj1g3v0052560, Lj1g3v0084910, Lj1g3v0094970, Lj1g3v0095020, Lj1g3v0095080, Lj1g3v0095090, Lj1g3v0095100, Lj1g3v0095190, Lj1g3v0095310, Lj1g3v0112700, Lj1g3v0112750, Lj1g3v0112830, Lj1g3v0112850, Lj1g3v0112910, Lj1g3v0116650, Lj1g3v0128980, Lj1g3v0129000, Lj1g3v0129200, Lj1g3v0131210, Lj1g3v0131280,
Lj1g3v0162570, Lj1g3v0162610, Lj1g3v0162620, Lj1g3v0203190, Lj1g3v0213210, Lj1g3v0244380, Lj1g3v0244730, Lj1g3v0246790, Lj1g3v0246840, Lj1g3v0246850, Lj1g3v0250080, Lj1g3v0263050, Lj1g3v0263080, Lj1g3v0263100, Lj1g3v0270390, Lj1g3v0271590, Lj1g3v0295730, Lj1g3v0295740, Lj1g3v0317980, Lj1g3v0318020, Lj1g3v0318150, Lj1g3v0318220, Lj1g3v0364090, Lj1g3v0364110, Lj1g3v0375290

Regulon: Lj1g3v0488960 targets
